Organism: Dictyobacter aurantiacus. Proteins placed by automatic annotation (unreviewed entries).

Sub-pathway: L-alanine and anthranilate from L-kynurenine
Step 1 of 1: kynureninase (EC 3.7.1.3). Genes: kynU (KDAU_55510, A0A401ZMZ0)
  3-hydroxy-L-kynurenine + H2O = 3-hydroxyanthranilate + L-alanine + H(+) [RHEA:25143]
  L-kynurenine + H2O = anthranilate + L-alanine + H(+) [RHEA:16813]

Pathway: L-kynurenine degradation (amino-acid degradation) in Dictyobacter aurantiacus.
